# Solute transport > carrier-mediated transport > DMT superfamily > NST-TPT group > nucleotide sugar transporter (URGT/UXT)

Organism: Tripterygium wilfordii
Source: MapMan bin assignment (PLAZA 5.0)

Genes assigned to this bin (7):
TWI12G1127, TWI31G1235, TWI31G1438, TWI75G1140, TWI75G1256, TWI79G0089, TWI79G1562

Identifier: 24.2.1.1.3
Parent bin: Solute transport > carrier-mediated transport > DMT superfamily > NST-TPT group
